Aromatic Compounds Degradation, B Ketoadipate pathway in Fictibacillus enclensis NIO 1003
Subsystem of EMBL GEMs Fictibacillus enclensis NIO 1003, a genome-scale metabolic model of Fictibacillus enclensis NIO 1003. It holds 7 reactions and 5 genes.
The model file names no subsystems; reactions are grouped by the subsystem or pathway that their identifiers have in BiGG, VMH, KEGG or MetaCyc, so a group may be only a fragment of its pathway.

- H+ + NADH + O2 + Benzoate -> NAD+ + Cis-1,2-Dihydroxycyclohexa-3,5-diene-1-carboxylate in the cytosol. Benzoate 1,2-dioxygenase (EC 1.14.12.10), no gene assigned.
- NAD+ + Cis-1,2-Dihydroxycyclohexa-3,5-diene-1-carboxylate -> CO2 + NADH + Catechol in the cytosol. 1,2-dihydrodihydroxybenzoate dehydrogenase (EC 1.3.1.25), encoded by WP_061974704.1.
- O2 + Catechol -> 2 H+ + Cis,cis-Muconate in the cytosol. Catechol 1,2-dioxygenase; (EC 1.13.11.1), encoded by WP_061972383.1.
- H+ + Cis,cis-Muconate <-> Mucolactone in the cytosol. Muconate cycloisomerase (EC 5.5.1.1), encoded by WP_061972381.1.
- Mucolactone <-> 5-Oxo-4,5-dihydrofuran-2-acetate in the cytosol. Mucolactone isomerase (EC 5.3.3.4), no gene assigned.
- H2O + 5-Oxo-4,5-dihydrofuran-2-acetate -> H+ + 3-Oxoadipate in the cytosol. 3-oxoadipate enol-lactone hydrolase (EC 3.1.1.24), encoded by WP_061967896.1 or WP_061970266.1.
- Succinyl-CoA + 3-Oxoadipate -> 3-Oxoadipyl-CoA + Succinate in the cytosol. 3-oxoadipate CoA-transferase (EC 2.8.3.6), no gene assigned.

Genes: WP_061974704.1, WP_061972383.1, WP_061972381.1, WP_061967896.1, WP_061970266.1